Organism: Oryza sativa Japonica Group
Source: MapMan bin assignment (MapMan store resource 541)

Genes assigned to this bin (2):
- LOC4327931 (ELF3-like protein 2)
- LOC4340087 (protein HEADING DATE 3B-like)

MapMan bin: Multi-process regulation > circadian clock system > evening element regulation > Evening Complex (EC) > component ELF3
Identifier: 27.1.6.3.2
Parent bin: Multi-process regulation > circadian clock system > evening element regulation > Evening Complex (EC)
